Organism: Alkalicoccus daliensis. Proteins placed by automatic annotation (unreviewed entries).

Member: thymidylate synthase (EC 2.1.1.45). Genes: thyA (SAMN04488053_11360, A0A1H0JEL2)
  dUMP + (6R)-5,10-methylene-5,6,7,8-tetrahydrofolate = 7,8-dihydrofolate + dTMP [RHEA:12104]

Pathway: dTTP biosynthesis (pyrimidine metabolism) in Alkalicoccus daliensis.
